# Glycine, serine and threonine metabolism - Jeongeupia sp. HS-3
KEGG pathway jes00260
Organism: Jeongeupia sp. HS-3 (Prokaryotes > Bacteria > Betaproteobacteria > Jeongeupia)
Projected from a reference pathway through KEGG orthologs, so not all of it need apply to this organism.
Class: Metabolism > Amino acid metabolism

Serine is derived from 3-phospho-D-glycerate, an intermediate of glycolysis, and glycine is derived from serine. Threonine is an essential amino acid, which animals cannot synthesize. In bacteria and plants, threonine is derived from aspartate.

Threonine biosynthesis, aspartate => homoserine => threonine (module M00018, complete in this genome):
1. L-Aspartate => 4-Phospho-L-aspartate. ATP + L-Aspartate <=> ADP + 4-Phospho-L-aspartate (R00480, EC 2.7.2.4). Catalysed by aspartate kinase: lysC (JHS3_03380).
2. 4-Phospho-L-aspartate => L-Aspartate 4-semialdehyde. L-Aspartate 4-semialdehyde + Orthophosphate + NADP+ <=> 4-Phospho-L-aspartate + NADPH + H+ (R02291, EC 1.2.1.11). Catalysed by aspartate-semialdehyde dehydrogenase: asd (JHS3_29680).
3. L-Aspartate 4-semialdehyde <=> L-Homoserine. L-Homoserine + NAD+ <=> L-Aspartate 4-semialdehyde + NADH + H+ (R01773, EC 1.1.1.3). Catalysed by homoserine dehydrogenase: JHS3_18040. Alternatively: L-Homoserine + NADP+ <=> L-Aspartate 4-semialdehyde + NADPH + H+ (R01775, EC 1.1.1.3). Catalysed by homoserine dehydrogenase: JHS3_18040.
4. L-Homoserine => O-Phospho-L-homoserine. ATP + L-Homoserine <=> ADP + O-Phospho-L-homoserine (R01771, EC 2.7.1.39). Catalysed by homoserine kinase type II: thrB (JHS3_24730).
5. O-Phospho-L-homoserine => L-Threonine. O-Phospho-L-homoserine + H2O <=> L-Threonine + Orthophosphate (R01466, EC 4.2.3.1). Catalysed by threonine synthase: thrC (JHS3_18050).

Serine biosynthesis, glycerate-3P => serine (module M00020, partly present):
1. 3-Phospho-D-glycerate <=> 3-Phosphonooxypyruvate. Reaction R01513. No gene is listed for this step.
2. 3-Phosphonooxypyruvate <=> O-Phospho-L-serine. O-Phospho-L-serine + 2-Oxoglutarate <=> 3-Phosphonooxypyruvate + L-Glutamate (R04173, EC 2.6.1.52). Catalysed by phosphoserine aminotransferase: serC (JHS3_06680).
3. O-Phospho-L-serine => L-Serine. O-Phospho-L-serine + H2O <=> L-Serine + Orthophosphate (R00582, EC 3.1.3.3). Catalysed by phosphoserine phosphatase: serB (JHS3_10240).

Further reactions:
* Glycine <=> L-Serine. 5,10-Methylenetetrahydrofolate + Glycine + H2O <=> Tetrahydrofolate + L-Serine (R00945, EC 2.1.2.1). Catalysed by glycine hydroxymethyltransferase: glyA (JHS3_07730).
* L-Serine => Pyruvate. L-Serine <=> Pyruvate + Ammonia (R00220, EC 4.3.1.17, 4.3.1.19). Catalysed by L-serine dehydratase: sdaA (JHS3_18490); threonine dehydratase: ilvA (JHS3_27640).
* Dihydrolipoylprotein => Lipoylprotein. Dihydrolipoylprotein + NAD+ <=> Lipoylprotein + NADH + H+ (R03815, EC 1.8.1.4). Catalysed by dihydrolipoyl dehydrogenase: JHS3_03770, lpdA1 (JHS3_08010), JHS3_26910.
* L-Threonine <=> Glycine. L-Threonine <=> Glycine + Acetaldehyde (R00751, EC 4.1.2.48). Catalysed by threonine aldolase: ltaE (JHS3_03700).
* Glycine <=> Glyoxylate. Glycine + 2-Oxoglutarate <=> Glyoxylate + L-Glutamate (R00372, EC 2.6.1.44). Catalysed by alanine-glyoxylate transaminase / serine-glyoxylate transaminase / serine-pyruvate transaminase: agxT (JHS3_25210).
* Glycine <=> L-Allothreonine. L-Allothreonine <=> Glycine + Acetaldehyde (R06171, EC 4.1.2.48). Catalysed by threonine aldolase: ltaE.
* L-Allothreonine => L-2-Amino-3-oxobutanoic acid. L-Allothreonine + NADP+ <=> L-2-Amino-3-oxobutanoic acid + NADPH + H+ (R10851, EC 1.1.1.381). Catalysed by 3-hydroxy acid dehydrogenase / malonic semialdehyde reductase: JHS3_06340.
* L-Threonine => 2-Oxobutanoate. L-Threonine <=> 2-Oxobutanoate + Ammonia (R00996, EC 4.3.1.19). Catalysed by threonine dehydratase: ilvA.
* L-Serine <=> Hydroxypyruvate. L-Serine + Pyruvate <=> Hydroxypyruvate + L-Alanine (R00585, EC 2.6.1.51). Catalysed by alanine-glyoxylate transaminase / serine-glyoxylate transaminase / serine-pyruvate transaminase: agxT.
* L-Serine <=> Glycine. L-Serine + Glyoxylate <=> Hydroxypyruvate + Glycine (R00588, EC 2.6.1.45). Catalysed by alanine-glyoxylate transaminase / serine-glyoxylate transaminase / serine-pyruvate transaminase: agxT.
* L-Serine <=> D-Serine (R00589, EC 5.1.1.10). Catalysed by amino-acid racemase: JHS3_19500.
* L-Serine => Phosphatidylserine. CDP-diacylglycerol + L-Serine <=> CMP + Phosphatidylserine (R01800, EC 2.7.8.8). Catalysed by CDP-diacylglycerol---serine O-phosphatidyltransferase: JHS3_22190.
* L-Serine => L-Tryptophan. L-Serine + Indoleglycerol phosphate <=> L-Tryptophan + D-Glyceraldehyde 3-phosphate + H2O (R02722, EC 4.2.1.20). Catalysed by tryptophan synthase alpha chain: trpA (JHS3_11710); tryptophan synthase beta chain: trpB (JHS3_11720).
* D-Glycerate <=> Hydroxypyruvate. D-Glycerate + NAD+ <=> Hydroxypyruvate + NADH + H+ (R01388, EC 1.1.1.29). Catalysed by glycerate dehydrogenase: JHS3_14330.
* D-Glycerate => 2-Phospho-D-glycerate. D-Glycerate + ATP <=> 2-Phospho-D-glycerate + ADP (R08572, EC 2.7.1.165). Catalysed by glycerate 2-kinase: glxK (JHS3_25950).
* 2-Phospho-D-glycerate <=> 3-Phospho-D-glycerate (R01518, EC 5.4.2.11, 5.4.2.12). Catalysed by 2,3-bisphosphoglycerate-dependent phosphoglycerate mutase: gpmA (JHS3_21270); 2,3-bisphosphoglycerate-independent phosphoglycerate mutase: gpmI (JHS3_19390).

Other genes on the map:
* gcvH2 (JHS3_04830): glycine cleavage system H protein 2 [K02437]

Modules complete in this genome:
* Threonine biosynthesis, aspartate => homoserine => threonine (M00018)
